Gluconeogenesis in Capnocytophaga endodontalis

Class: Carbohydrate biosynthesis. Proteins placed by automatic annotation (unreviewed entries).

Member: glucose-6-phosphate isomerase (EC 5.3.1.9). Genes: pgi (CBG49_03355, A0A1Z4BLQ7)
  alpha-D-glucose 6-phosphate = beta-D-fructose 6-phosphate [RHEA:11816]
Member: triose-phosphate isomerase (EC 5.3.1.1). Genes: tpiA (CBG49_08545, A0A1Z4BPD4)
  D-glyceraldehyde 3-phosphate = dihydroxyacetone phosphate [RHEA:18585]
Member: phosphoenolpyruvate carboxykinase (ATP) (EC 4.1.1.49). Genes: pckA (CBG49_07910, A0A1Z4BP48)
  oxaloacetate + ATP = phosphoenolpyruvate + ADP + CO2 [RHEA:18617]
